Other types of O-glycan biosynthesis - Mycobacterium haemophilum
KEGG pathway mhad00514
Organism: Mycobacterium haemophilum (Prokaryotes > Bacteria > Actinomycetota > Mycobacterium)
Genes are placed on KEGG's reference pathway by orthology. The organism may not use every step.
Class: Metabolism > Glycan biosynthesis and metabolism

O-linked glycosylation is the attachment of monosaccharides to the hydroxyl groups of amino acids, mostly serine and threonine, and is found in eukaryotes, archaea and bacteria. O-glycans exhibit diverse types of modifications where the innermost monosaccharide is N-acetylgalactosamine (map00512), mannose in mammals (map00515), and others (this map) including N-acetylglucosamine, fucose, glucose, galactose, mannose in yeast and arabinose in plants.

[Reactions]
* Dolichyl phosphate D-mannose + [Protein]-L-serine <=> Dolichyl phosphate + G13027 (R07620, EC 2.4.1.109). Catalysed by dolichyl-phosphate-mannose-protein mannosyltransferase: B586_06550.
